Coenzyme metabolism > prenylquinone biosynthesis > plastoquinone biosynthesis > MSBQ-methyltransferase (APG1)
Manihot esculenta, MapMan bin assignment (MapMan store resource 540)

Identifier: 7.8.4.2
Parent bin: Coenzyme metabolism > prenylquinone biosynthesis > plastoquinone biosynthesis

Genes assigned to this bin (3):
- LOC110602226 (2-methyl-6-phytyl-1,4-hydroquinone methyltransferase, chloroplastic)
- LOC110611451 (2-methyl-6-phytyl-1,4-hydroquinone methyltransferase, chloroplastic)
- LOC110615165 (2-methyl-6-phytyl-1,4-hydroquinone methyltransferase, chloroplastic)
